Clusters of the STRING functional association network
Organism: Cajanus cajan
Each line gives the genes, then the name.

KK1_044990, KK1_039085, KK1_027434, KK1_018674, KK1_019505, KK1_009132, KK1_010571 -> PsbP
psaC, KK1_047269, KK1_045689, KK1_044698, KK1_044396, KK1_042105, KK1_042104, KK1_041487, KK1_041593, psaB, KK1_040597, KK1_038953, KK1_035728, KK1_034755, PsaA, KK1_033240, KK1_033036, KK1_031269, KK1_031193, KK1_031188, KK1_030194, KK1_026326, KK1_025116, KK1_000062, KK1_000363, KK1_000423, KK1_001676, KK1_002042, KK1_003336, KK1_003994, KK1_004236, KK1_014312, KK1_015716, KK1_015684, KK1_023653, KK1_017527, KK1_018367, KK1_018748, KK1_018747, KK1_019110, KK1_011501, KK1_012602, KK1_024180, KK1_022340, KK1_009211, KK1_011300, KK1_005767, KK1_007238, KK1_007735, KK1_008164, KK1_008165, KK1_008268, KK1_021282, KK1_021284, KK1_021283, KK1_050676, KK1_049805, KK1_050542, KK1_050313 -> Photosystem I, and Photosynthetic electron transport in photosystem I
psaC, KK1_047269, KK1_045689, KK1_044396, KK1_042104, psaB, KK1_040597, KK1_038953, KK1_035728, KK1_034755, PsaA, KK1_033240, KK1_033036, KK1_031269, KK1_031193, KK1_031188, KK1_030194, KK1_025116, KK1_000062, KK1_000363, KK1_000423, KK1_001676, KK1_002042, KK1_003994, KK1_004236, KK1_014312, KK1_015716, KK1_015684, KK1_023653, KK1_018367, KK1_018748, KK1_018747, KK1_019110, KK1_011501, KK1_012602, KK1_024180, KK1_022340, KK1_009211, KK1_011300, KK1_005767, KK1_007238, KK1_007735, KK1_008164, KK1_008165, KK1_008268, KK1_021282, KK1_021283 -> Photosystem I, and Photosynthetic electron transport in photosystem I
psaC, KK1_047269, KK1_045689, KK1_044396, KK1_042104, psaB, KK1_040597, KK1_038953, KK1_035728, PsaA, KK1_033240, KK1_033036, KK1_031269, KK1_031193, KK1_031188, KK1_030194, KK1_025116, KK1_000062, KK1_000363, KK1_000423, KK1_001676, KK1_002042, KK1_003994, KK1_004236, KK1_014312, KK1_015684, KK1_023653, KK1_018367, KK1_018748, KK1_018747, KK1_019110, KK1_011501, KK1_024180, KK1_022340, KK1_009211, KK1_011300, KK1_007238, KK1_007735, KK1_008164, KK1_008165, KK1_008268, KK1_021282 -> Photosystem I, and Photosynthetic electron transport in photosystem I
psaC, KK1_045689, KK1_042104, psaB, KK1_038953, KK1_035728, PsaA, KK1_031188, KK1_030194, KK1_000363, KK1_001676, KK1_002042, KK1_003994, KK1_014312, KK1_018748, KK1_018747, KK1_019110, KK1_011501, KK1_024180, KK1_022340, KK1_011300, KK1_007238, KK1_007735, KK1_021282 -> Photosystem I
KK1_045689, KK1_038953, KK1_031188, KK1_030194, KK1_000363, KK1_002042, KK1_003994, KK1_014312, KK1_018747, KK1_019110, KK1_011501, KK1_024180, KK1_011300 -> Photosynthesis - antenna proteins, and Photosystem I psaG / psaK
KK1_031188, KK1_030194, KK1_003994, KK1_014312, KK1_011501 -> Photosystem I psaG / psaK, and Photosynthesis - antenna proteins
psaC, KK1_035728, PsaA, KK1_001676, KK1_007735 -> Photosystem I reaction center, and Photosystem I protein PsaC
KK1_050263, KK1_050096, KK1_050080, KK1_050531, KK1_050019, KK1_049913, KK1_050347, KK1_050461, KK1_050029, KK1_050135, KK1_050007, KK1_050188, KK1_050010, KK1_050261, KK1_050033, KK1_049985, KK1_050247, KK1_049894, KK1_049895, KK1_050304 -> Mostly uncharacterized, incl. HlyD family secretion protein, and DNA-binding HTH domain, TetR-type
KK1_050263, KK1_050080, KK1_050531, KK1_049913, KK1_050461, KK1_050029, KK1_050188, KK1_050261, KK1_050247, KK1_049894, KK1_049895 -> Mostly uncharacterized, incl. HlyD family secretion protein, and CorA, cytoplasmic domain
KK1_050531, KK1_049913, KK1_050461, KK1_050261, KK1_050247 -> Mixed, incl. CorA, cytoplasmic domain
KK1_050096, KK1_050019, KK1_050347, KK1_050135, KK1_050007, KK1_050010, KK1_050033, KK1_049985 -> Mixed, incl. DNA-binding HTH domain, TetR-type, and S-adenosylmethionine-dependent methyltransferase
KK1_045515, KK1_044834, KK1_044587, KK1_041371, KK1_040716, KK1_040627, KK1_040216, KK1_038664, KK1_038031, KK1_037717, KK1_037723, KK1_037384, KK1_037372, KK1_036148, KK1_035926, KK1_035617, KK1_035355, KK1_035207, KK1_034967, KK1_033451, KK1_030982, KK1_031017, KK1_031037, KK1_030236, KK1_029975, KK1_026797, KK1_024704, KK1_001546, KK1_001595, KK1_015371, KK1_015405, KK1_015937, KK1_011465, KK1_011695, KK1_011701, KK1_011935, KK1_011973, KK1_011978, KK1_012589, KK1_013365, KK1_013618, KK1_013729, KK1_024035, KK1_008740, KK1_009208, KK1_009193, KK1_009822, KK1_004693, KK1_005621, KK1_006445, KK1_006413, KK1_007357, KK1_020122, KK1_020602, KK1_050178, KK1_048869, KK1_050211, KK1_048818, KK1_050358, KK1_050545 -> FCERI mediated MAPK activation, and Harbinger transposase-derived nuclease domain
KK1_045515, KK1_044834, KK1_044587, KK1_041371, KK1_040716, KK1_040627, KK1_040216, KK1_038664, KK1_038031, KK1_037717, KK1_037723, KK1_037384, KK1_037372, KK1_036148, KK1_035926, KK1_035617, KK1_035355, KK1_035207, KK1_034967, KK1_033451, KK1_030982, KK1_031017, KK1_031037, KK1_030236, KK1_029975, KK1_024704, KK1_001546, KK1_001595, KK1_015371, KK1_015405, KK1_015937, KK1_011465, KK1_011695, KK1_011701, KK1_011935, KK1_011973, KK1_011978, KK1_012589, KK1_013365, KK1_013618, KK1_024035, KK1_008740, KK1_009208, KK1_009193, KK1_009822, KK1_004693, KK1_005621, KK1_006445, KK1_006413, KK1_007357, KK1_020602, KK1_048869, KK1_050211, KK1_050358, KK1_050545 -> FCERI mediated MAPK activation, and Harbinger transposase-derived nuclease domain
KK1_045515, KK1_044834, KK1_044587, KK1_041371, KK1_040716, KK1_040627, KK1_040216, KK1_038664, KK1_038031, KK1_037717, KK1_037723, KK1_037384, KK1_037372, KK1_036148, KK1_035926, KK1_035617, KK1_035355, KK1_035207, KK1_034967, KK1_033451, KK1_030982, KK1_031017, KK1_029975, KK1_024704, KK1_001595, KK1_015371, KK1_015405, KK1_015937, KK1_011465, KK1_011695, KK1_011701, KK1_011935, KK1_011973, KK1_011978, KK1_012589, KK1_013618, KK1_024035, KK1_008740, KK1_009208, KK1_009193, KK1_009822, KK1_004693, KK1_005621, KK1_006445, KK1_006413, KK1_007357, KK1_020602, KK1_050211, KK1_050358, KK1_050545 -> FCERI mediated MAPK activation, and Harbinger transposase-derived nuclease domain
KK1_045515, KK1_044834, KK1_044587, KK1_041371, KK1_040716, KK1_040627, KK1_040216, KK1_038664, KK1_037723, KK1_037384, KK1_037372, KK1_036148, KK1_035926, KK1_035617, KK1_035355, KK1_035207, KK1_034967, KK1_031017, KK1_029975, KK1_024704, KK1_001595, KK1_015371, KK1_015937, KK1_011465, KK1_011695, KK1_011701, KK1_011935, KK1_011973, KK1_011978, KK1_012589, KK1_013618, KK1_024035, KK1_008740, KK1_009193, KK1_009822, KK1_004693, KK1_005621, KK1_006445, KK1_006413, KK1_007357, KK1_020602, KK1_050211, KK1_050358 -> FCERI mediated MAPK activation, and Harbinger transposase-derived nuclease domain
KK1_045515, KK1_040716, KK1_040216, KK1_037384, KK1_037372, KK1_036148, KK1_035926, KK1_035617, KK1_035355, KK1_035207, KK1_034967, KK1_031017, KK1_029975, KK1_024704, KK1_015371, KK1_011695, KK1_011701, KK1_011935, KK1_011973, KK1_011978, KK1_012589, KK1_013618, KK1_024035, KK1_009193, KK1_009822, KK1_004693, KK1_005621, KK1_006413, KK1_020602, KK1_050211 -> Harbinger transposase-derived nuclease domain, and FCERI mediated MAPK activation
KK1_045515, KK1_040716, KK1_037384, KK1_037372, KK1_036148, KK1_035617, KK1_035355, KK1_035207, KK1_034967, KK1_031017, KK1_024704, KK1_011695, KK1_011935, KK1_011973, KK1_011978, KK1_012589, KK1_013618, KK1_024035, KK1_009193, KK1_009822, KK1_004693, KK1_005621, KK1_006413, KK1_020602, KK1_050211 -> Harbinger transposase-derived nuclease domain, and FCERI mediated MAPK activation
KK1_044396, KK1_040597, KK1_033240, KK1_033036, KK1_031269, KK1_031193, KK1_000062, KK1_000423, KK1_004236, KK1_023653, KK1_018367, KK1_009211, KK1_008164, KK1_008165, KK1_008268 -> Mixed, incl. Photosynthetic electron transport in photosystem I, and Nitrite reductase complex [NAD(P)H]
KK1_045515, KK1_040716, KK1_037384, KK1_035617, KK1_035355, KK1_031017, KK1_024704, KK1_011695, KK1_011935, KK1_011973, KK1_012589, KK1_009193, KK1_004693, KK1_005621, KK1_020602, KK1_050211 -> Harbinger transposase-derived nuclease domain, and FCERI mediated MAPK activation
KK1_040716, KK1_037384, KK1_035617, KK1_024704, KK1_011695, KK1_011935, KK1_011973, KK1_012589, KK1_004693, KK1_050211 -> FCERI mediated MAPK activation, and Harbinger transposase-derived nuclease domain
KK1_037384, KK1_024704, KK1_011935, KK1_012589, KK1_004693 -> Harbinger transposase-derived nuclease domain, and FCERI mediated MAPK activation
KK1_040597, KK1_033240, KK1_033036, KK1_031269, KK1_031193, KK1_000062, KK1_000423, KK1_023653, KK1_018367, KK1_008268 -> Photosynthetic electron transport in photosystem I, and Nitrite reductase complex [NAD(P)H]
KK1_036148, KK1_035207, KK1_034967, KK1_011978, KK1_006413 -> FCERI mediated MAPK activation, and Harbinger transposase-derived nuclease domain
KK1_040216, KK1_035926, KK1_029975, KK1_015371, KK1_011701 -> FCERI mediated MAPK activation, and Harbinger transposase-derived nuclease domain
KK1_044834, KK1_044587, KK1_041371, KK1_040627, KK1_038664, KK1_037723, KK1_001595, KK1_008740, KK1_006445, KK1_050358 -> Harbinger transposase-derived nuclease domain, and FCERI mediated MAPK activation
KK1_040597, KK1_031193, KK1_000062, KK1_000423, KK1_018367 -> Photosynthetic electron transport in photosystem I
KK1_044587, KK1_040627, KK1_038664, KK1_037723, KK1_006445 -> FCERI mediated MAPK activation, and Harbinger transposase-derived nuclease domain
KK1_031037, KK1_030236, KK1_001546, KK1_013365, KK1_048869 -> FCERI mediated MAPK activation, and Harbinger transposase-derived nuclease domain
KK1_029982, KK1_015255, KK1_016427, KK1_010273, KK1_010287 -> Harbinger transposase-derived nuclease domain
KK1_044355, KK1_013980, KK1_022256, KK1_022592, KK1_008171 -> Maintenance of rDNA, and Harbinger transposase-derived nuclease domain
KK1_033452, KK1_030083, KK1_000615, KK1_022613, KK1_009821, KK1_004732 -> Mixed, incl. RING-H2 finger protein ATL20-22-like, and Myb/SANT-like DNA-binding domain
KK1_047913, KK1_046456, KK1_043133, KK1_043136, KK1_043145, KK1_043128, KK1_043138, KK1_041008, KK1_040959, KK1_035783, KK1_035769, KK1_030284, KK1_029631, KK1_028001, KK1_028036, KK1_028020, KK1_027873, KK1_027578, KK1_026898, KK1_025210, KK1_025129, KK1_025207, KK1_024941, KK1_024236, KK1_000565, KK1_001013, KK1_001304, KK1_001903, KK1_002077, KK1_002612, KK1_002748, KK1_002903, KK1_003358, KK1_003382, KK1_014448, KK1_015153, KK1_015707, KK1_023394, KK1_023532, KK1_016254, KK1_016288, KK1_017057, KK1_017317, KK1_017533, KK1_017827, KK1_018285, KK1_011467, KK1_011622, KK1_012129, KK1_023848, KK1_008489, KK1_009069, KK1_009776, KK1_010718, KK1_004749, KK1_004923, KK1_046645 -> Reverse transcriptase/retrotransposon-derived protein, RNase H-like domain, and Reverse transcriptase/Diguanylate cyclase domain
KK1_047913, KK1_043133, KK1_043136, KK1_043145, KK1_043128, KK1_041008, KK1_035769, KK1_030284, KK1_028036, KK1_028020, KK1_027578, KK1_026898, KK1_025210, KK1_025129, KK1_025207, KK1_024941, KK1_024236, KK1_000565, KK1_001013, KK1_001304, KK1_001903, KK1_002748, KK1_002903, KK1_003382, KK1_014448, KK1_015153, KK1_015707, KK1_023394, KK1_023532, KK1_016288, KK1_017533, KK1_017827, KK1_011622, KK1_008489, KK1_009069, KK1_009776, KK1_010718, KK1_004749, KK1_004923, KK1_046645 -> Reverse transcriptase/retrotransposon-derived protein, RNase H-like domain, and Reverse transcriptase/Diguanylate cyclase domain
KK1_043136, KK1_043128, KK1_041008, KK1_030284, KK1_028020, KK1_026898, KK1_025210, KK1_025129, KK1_025207, KK1_024941, KK1_024236, KK1_000565, KK1_001013, KK1_001304, KK1_001903, KK1_002748, KK1_002903, KK1_003382, KK1_015153, KK1_015707, KK1_016288, KK1_017533, KK1_017827, KK1_008489, KK1_009069, KK1_010718, KK1_004923, KK1_046645 -> Reverse transcriptase/retrotransposon-derived protein, RNase H-like domain, and Reverse transcriptase/Diguanylate cyclase domain
KK1_043128, KK1_041008, KK1_030284, KK1_028020, KK1_025129, KK1_025207, KK1_024236, KK1_001013, KK1_001304, KK1_001903, KK1_002748, KK1_016288, KK1_017827, KK1_008489, KK1_010718, KK1_004923 -> Reverse transcriptase/retrotransposon-derived protein, RNase H-like domain, and Reverse transcriptase/Diguanylate cyclase domain
KK1_043128, KK1_041008, KK1_030284, KK1_025129, KK1_025207, KK1_024236, KK1_001013, KK1_016288, KK1_010718, KK1_004923 -> Reverse transcriptase/retrotransposon-derived protein, RNase H-like domain
KK1_043128, KK1_041008, KK1_001013, KK1_016288, KK1_004923 -> Uncharacterized
KK1_030284, KK1_025129, KK1_025207, KK1_024236, KK1_010718 -> Uncharacterized
KK1_043136, KK1_026898, KK1_025210, KK1_024941, KK1_000565, KK1_002903, KK1_003382, KK1_015153, KK1_015707, KK1_009069, KK1_046645 -> Uncharacterized
